AGORA2 Corynebacterium tuscaniense DNF00037, a genome-scale metabolic model of Corynebacterium tuscaniense DNF00037: subsystems with one or two reactions

1. Salicylate hydroxylase (EC 1.14.13.1)
   1-Hydroxy-2-naphthoate + 2 proton + Nicotinamide adenine dinucleotide - reduced + O2 -> 1,2-Naphthalenediol + Carbon dioxide + Water + Nicotinamide adenine dinucleotide  (cytosol)
   Genes: HMPREF2129_RS03145
2. salicylate,NADH:oxygen oxidoreductase (1-hydroxylating, decarboxylating), EC 1.14.13.1
   proton + Nicotinamide adenine dinucleotide - reduced + O2 + Salicylic acid, o-Hydroxybenzoic acid -> Catechol + Carbon dioxide + Water + Nicotinamide adenine dinucleotide  (cytosol)
   Genes: HMPREF2129_RS03145
Subsystem: Polycyclic aromatic hydrocarbon degradation

1. 3-Hydroxypropionyl-CoA hydro-lyase
   3-hydroxypropanoyl-CoA(4-) <-> Water + acryloyl-CoA(4-)  (cytosol)
   Genes: HMPREF2129_RS01455 or HMPREF2129_RS06180 or HMPREF2129_RS06260
Subsystem: Carbon fixation pathways in prokaryotes

1. L-arabinitol:NADP oxidoreductase, EC 1.1.1.21
   L-arabinitol + Nicotinamide adenine dinucleotide phosphate <-> L-arabinose + proton + Nicotinamide adenine dinucleotide phosphate - reduced  (cytosol)
   Genes: HMPREF2129_RS09690
Subsystem: Pentose and glucuronate interconversions

1. Alanyl Aminopeptidase (Cys-Gly), EC 3.4.11.1, 3.4.11.2, 3.4.11.23, 3.4.13.-, 3.4.13.18
   L-cysteinylglycine + Water -> L-cysteine + Glycine  (cytosol)
   Genes: (HMPREF2129_RS00490 or HMPREF2129_RS05795) or HMPREF2129_RS01190 or HMPREF2129_RS04060 or HMPREF2129_RS09445
2. Gamma-glutamyltransferase, EC 2.3.2.2
   L-cysteinylglycine + L-glutamate -> Reduced glutathione + Water  (cytosol)
Subsystem: Glutathione metabolism

1. biotin-carboxyl-carrier-protein:carbon-dioxide ligase (ADP-forming)
   Holocarboxylase (biotin covalent bound to Lys residue of apoC) + ATP + Bicarbonate -> ADP + Carboxybiotin-carboxyl-carrier protein + proton + hydrogenphosphate  (cytosol)
   Genes: (HMPREF2129_RS06770 or HMPREF2129_RS07420) and (HMPREF2129_RS06770 or HMPREF2129_RS07420)
2. Biotin synthase, EC 2.8.1.6
   S-Adenosyl-L-methionine + Dethiobiotin + Sulfur -> Biotin + 5-Deoxyadenosine + proton + L-methionine  (cytosol)
   Genes: HMPREF2129_RS07445
Subsystem: Biotin metabolism

1. Acylamide aminohydrolase, EC 3.5.1.4
   Benzamide + Water -> benzoate + Ammonium  (cytosol)
   Genes: HMPREF2129_RS02680
Subsystem: Aminobenzoate degradation

1. Glucose-1-Phosphate Thymidylyltransferase, EC 2.7.7.24
   dTTP + D-Glucose 1-phosphate + proton -> dTDP-glucose(2-) + Diphosphate  (cytosol)
   Genes: HMPREF2129_RS03325
2. DTDPglucose 4, 6-Dehydratase, EC 4.2.1.46
   dTDP-glucose(2-) -> dTDP-4-dehydro-6-deoxy-alpha-D-glucose(2-) + Water  (cytosol)
   Genes: HMPREF2129_RS03305
Subsystem: Nucleotide sugar metabolism

1. Glutamyl-tRNA synthetase, EC 6.1.1.17
   ATP + L-glutamate + tRNA (Glu) -> AMP + L-Glutamyl-tRNA(Glu) + Diphosphate  (cytosol)
   Genes: HMPREF2129_RS07230 or HMPREF2129_RS09805
2. Prolyl-tRNA synthetase, EC 6.1.1.15
   ATP + L-proline + tRNA(Pro) -> AMP + Diphosphate + L-Prolyl-tRNA(Pro)  (cytosol)
   Genes: HMPREF2129_RS00430
Subsystem: tRNA Charging

1. Glyoxylate synthase, reversible, EC 2.3.3.9
   Coenzyme A + proton + L-malate <-> Acetyl-CoA + glyoxylate + Water  (cytosol)
   Genes: HMPREF2129_RS04740
2. Glyoxylate Oxidase
   glyoxylate + Water + Nicotinamide adenine dinucleotide -> 2 proton + Nicotinamide adenine dinucleotide - reduced + oxalate(2-)  (cytosol)
   Genes: HMPREF2129_RS04465 or HMPREF2129_RS10005
Subsystem: Glyoxylate and dicarboxylate metabolism

1. GTP Cyclohydrolase I, EC 3.5.4.16
   GTP + Water -> 7,8-dihydroneopterin 3-triphosphate(4-) + Formate + proton  (cytosol)
   Genes: HMPREF2129_RS01540
Subsystem: Tetrahydrobiopterin metabolism

1. L-gulono-1,4-lactone oxidase (EC 1.1.3.8)
   L-ascorbate + proton <-> L-xylo-Hexulonolactone  (cytosol)
   Genes: HMPREF2129_RS09430
2. L-gulono-1,4-lactone oxidase (EC 1.1.3.8)
   L-gulono-1,4-lactone + O2 -> Hydrogen peroxide + L-xylo-Hexulonolactone  (cytosol)
   Genes: HMPREF2129_RS09430
Subsystem: Ascorbate and aldarate metabolism

1. Carboxylic Acid Dissociation, EC 4.2.1.1
   Carbon dioxide + Water <-> proton + Bicarbonate  (cytosol)
   Genes: HMPREF2129_RS01630
Subsystem: Miscellaneous

1. Isopentenyl-Diphosphate D-Isomerase, EC 5.3.3.2
   Isopentenyl diphosphate <-> Dimethylallyl diphosphate  (cytosol)
   Genes: HMPREF2129_RS08810
Subsystem: Squalene and cholesterol synthesis

1. Inorganic Diphosphatase, EC 3.6.1.1
   Water + Diphosphate -> proton + 2 hydrogenphosphate  (cytosol)
   Genes: HMPREF2129_RS01475
Subsystem: Oxidative phosphorylation

1. NADPH protein-disulfide oxidoreductase
   Nicotinamide adenine dinucleotide phosphate + Protein dithiol <-> proton + Nicotinamide adenine dinucleotide phosphate - reduced + Protein disulfide  (cytosol)
   Genes: HMPREF2129_RS05125 or HMPREF2129_RS10580 or HMPREF2129_RS04895 or HMPREF2129_RS00515 or HMPREF2129_RS04725
2. Peptide-methionine thioredoxin-disulfide S-oxidoreductase
   Water + Peptide-L-methionine + Oxidized thioredoxin <-> Peptide-L-methionine (R)-S-oxide + Reduced thioredoxin  (cytosol)
   Genes: HMPREF2129_RS00015
Subsystem: Others

1. RE1944, EC 2.3.1.65
   ATP + Lipoate <-> lipoyl-AMP(1-) + Diphosphate  (cytosol)
   Genes: HMPREF2129_RS02610
Subsystem: Lipoate metabolism

1. Selenomethionine Adenosyltransferase, EC 2.5.1.6
   ATP + Water + selenomethionine -> hydrogenphosphate + Diphosphate + Se-Adenosylselenomethionine  (cytosol)
   Genes: HMPREF2129_RS04170
Subsystem: Selenoamino acid metabolism

1. dTDP-4-dehydrorhamnose reductase, reversible, EC 1.1.1.133
   dTDP-4-dehydro-6-deoxy-L-mannose(2-) + proton + Nicotinamide adenine dinucleotide phosphate - reduced <-> dTDP-L-rhamnose + Nicotinamide adenine dinucleotide phosphate  (cytosol)
   Genes: HMPREF2129_RS03320
Subsystem: Lipopolysaccharide biosynthesis

1. Thiosulfate Sulfurtransferase, EC 2.8.1.1
   hydrogen cyanide + thiosulfate(2-) <-> proton + Sulfite + thiocyanate  (cytosol)
   Genes: HMPREF2129_RS06765
2. Thioredoxin reductase (EC 1.8.1.9)
   proton + Nicotinamide adenine dinucleotide phosphate - reduced + Oxidized thioredoxin <-> Nicotinamide adenine dinucleotide phosphate + Reduced thioredoxin  (cytosol)
   Genes: HMPREF2129_RS04935
Subsystem: Sulfur metabolism